icosapentaenoate biosynthesis V (8-desaturase, lower eukaryotes) in Undaria pinnatifida
Subsystem of phaeogem Undaria pinnatifida, a genome-scale metabolic model of Undaria pinnatifida. It holds 6 reactions and 18 genes.

1. RXN-13441
   malonyl-CoA + α-linolenoyl-CoA + H+ -> (11Z,14Z,17Z)-3-oxoicosatrienoyl-CoA + CoA + CO2  (cytosol)
   Genes: (UNPIN0294CG0160) or (UNPIN0162CG0120) or (UNPIN0726CG0070) or (UNPIN0427CG0090) or (UNPIN0469CG0130) or (UNPIN0036CG0060) or (UNPIN0726CG0070 and UNPIN0726CG0080) or (UNPIN0726CG0080)

2. RXN-12994
   (11Z,14Z,17Z)-3-oxoicosatrienoyl-CoA + NAD(P)H + H+ -> (3R,11Z,14Z,17Z)-3-hydroxyicosatrienoyl-CoA + NAD(P)+  (cytosol)
   Genes: (UNPIN0238CG0120 and UNPIN0238CG0130) or (UNPIN0223CG0030) or (UNPIN0253CG0310) or (UNPIN0223CG0020)

3. RXN-13001
   (3R,11Z,14Z,17Z)-3-hydroxyicosatrienoyl-CoA -> (2E,11Z,14Z,17Z)-icosatetraenoyl-CoA + H2O  (cytosol)
   Genes: (UNPIN0567CG0010) or (UNPIN2912CG0030)

4. RXN-12997
   (2E,11Z,14Z,17Z)-icosatetraenoyl-CoA + NADH + H+ -> (11Z,14Z,17Z)-icosatrienoyl-CoA + NAD+  (cytosol)
   Genes: (UNPIN0131CG0130) or (UNPIN0419CG0050)

5. RXN-16101
   a [glycerolipid]-(11Z,14Z,17Z)-icosatrienoate + dioxygen + 2 a ferrocytochrome b5 + 2 H+ -> a [glycerolipid]-(8Z,11Z,14Z,17Z)-icosatetraenoate + 2 H2O + 2 a ferricytochrome b5  (cytosol)
   Genes: UNPIN0140CG0210

6. eicosatetraenoate delta5 desaturase (RXN-8350)
   a [glycerolipid]-(8Z,11Z,14Z,17Z)-icosatetraenoate + dioxygen + 2 a ferrocytochrome b5 + 2 H+ -> a [glycerolipid]-(5Z,8Z,11Z,14Z,17Z)-icosapentaenoate + 2 H2O + 2 a ferricytochrome b5  (cytosol)
   Genes: UNPIN0166CG0070

Genes: UNPIN0238CG0120, UNPIN0238CG0130, UNPIN0223CG0030, UNPIN0253CG0310, UNPIN0223CG0020, UNPIN0131CG0130, UNPIN0419CG0050, UNPIN0567CG0010, UNPIN2912CG0030, UNPIN0294CG0160, UNPIN0162CG0120, UNPIN0726CG0070, UNPIN0427CG0090, UNPIN0469CG0130, UNPIN0036CG0060, UNPIN0726CG0080, UNPIN0140CG0210, UNPIN0166CG0070